Organism: Acinetobacter silvestris. Proteins placed by automatic annotation (unreviewed entries).

Sub-pathway: glutaryl-CoA from L-lysine
Step 6 of 6: dihydrolipoyllysine-residue succinyltransferase (EC 2.3.1.61). Genes: B9T28_05545 (A0A1Y3CHV7)
  N(6)-[(R)-dihydrolipoyl]-L-lysyl-[protein] + succinyl-CoA = N(6)-[(R)-S(8)-succinyldihydrolipoyl]-L-lysyl-[protein] + CoA [RHEA:15213]

Pathway: L-lysine degradation via saccharopine pathway (amino-acid degradation) in Acinetobacter silvestris.
